Prephenate biosynthesis in Alcaligenes pakistanensis

Class: Metabolic intermediate biosynthesis. Proteins placed by automatic annotation (unreviewed entries).

Sub-pathway: prephenate from chorismate
Step 1 of 1: chorismate mutase (EC 5.4.99.5); prephenate dehydratase (EC 4.2.1.51). Genes: pheA (GCM10010096_05380, A0A8H9IHN3)
  chorismate = prephenate [RHEA:13897]
  prephenate + H(+) = 3-phenylpyruvate + CO2 + H2O [RHEA:21648]
